Pentose and glucuronate interconversion in Halosimplex litoreum

Class: Carbohydrate metabolism. Proteins placed by automatic annotation (unreviewed entries).

Member: glucuronate isomerase (EC 5.3.1.12). Genes: uxaC (I7X12_19040, A0A7T3FXW2)
  D-glucuronate = D-fructuronate [RHEA:13049]
